Organism: Medicago truncatula
Source: MapMan bin assignment (PLAZA 5.0)

Genes assigned to this bin (1):
- Medtr8g009960

MapMan bin: Cellular respiration > oxidative phosphorylation > NADH dehydrogenase complex > non-core modules > alpha subcomplex > component NDUFA12
Identifier: 2.4.1.4.1.9
Parent bin: Cellular respiration > oxidative phosphorylation > NADH dehydrogenase complex > non-core modules > alpha subcomplex
